Phosphatidylglycerol biosynthesis in Tribonema minus

Class: Phospholipid metabolism. Proteins placed by automatic annotation (unreviewed entries).

Sub-pathway: phosphatidylglycerol from CDP-diacylglycerol
Step 1 of 2: CDP-diacylglycerol--glycerol-3-phosphate 1-phosphatidyltransferase (EC 2.7.8.5). Genes: JKP88DRAFT_205038 (A0A835ZI94)
  a CDP-1,2-diacyl-sn-glycerol + sn-glycerol 3-phosphate = a 1,2-diacyl-sn-glycero-3-phospho-(1'-sn-glycero-3'-phosphate) + CMP + H(+) [RHEA:12593]
